Organism: Enterovibrio coralii. Proteins placed by automatic annotation (unreviewed entries).

Member: preQ1 synthase (EC 1.7.1.13). Genes: queF (ATN88_21735, A0A135I6H9)
  7-aminomethyl-7-carbaguanine + 2 NADP(+) = 7-cyano-7-carbaguanine + 2 NADPH + 3 H(+) [RHEA:13409]
Member: epoxyqueuosine reductase (EC 1.17.99.6). Genes: queG (ATN88_10115, A0A135I455)
  epoxyqueuosine(34) in tRNA + AH2 = queuosine(34) in tRNA + A + H2O [RHEA:32159]

Pathway: tRNA-queuosine biosynthesis (trna modification) in Enterovibrio coralii.
